Organism: Mus musculus (translated from human by orthology)
Evidence: text mining, prediction, high-throughput screens or automatic expansion of pathway diagrams; not curated as such by hand

Text-mined or predicted regulation:
1. Ssrp1 (FACT complex subunit SSRP1) induces transcription of [this gene product] [ExTRI; PMID 22921766]
2. Transcription factors without a cited paper, each regulates transcription of [this gene product]: Cebpa [HOCOMOCO, PAZAR, DoRothEA confidence C]; E2f1, Ets1, Fos, Gata2, Gata3, Prdm14 [PAZAR, DoRothEA confidence D]; Foxa1 [JASPAR, PAZAR, DoRothEA confidence C]

Target: A0A0G2JGW6
Identifier: A0A0G2JGW6